Organism: Thamnidium elegans. Proteins placed by automatic annotation (unreviewed entries).

Sub-pathway: xanthine from guanine
Step 1 of 1: guanine deaminase (EC 3.5.4.3). Genes: INT48_002027 (A0A8H7SYV8)
  guanine + H2O + H(+) = xanthine + NH4(+) [RHEA:14665]

Pathway: guanine degradation (purine metabolism) in Thamnidium elegans.
